Inositol phosphate metabolism - Bartonella australis
KEGG pathway baus00562
Organism: Bartonella australis (Prokaryotes > Bacteria > Alphaproteobacteria > Bartonella)
The steps and any description are KEGG's general ones. This genome's genes are matched to them by orthology.
Class: Metabolism > Carbohydrate metabolism

Reactions:
  1D-myo-Inositol 3-phosphate => myo-Inositol. 1D-myo-Inositol 3-phosphate + H2O <=> myo-Inositol + Orthophosphate (R01187, EC 3.1.3.25). Catalysed by myo-inositol-1(or 4)-monophosphatase: BAnh1_01910, suhB (BAnh1_11400).
  Inositol 1-phosphate => myo-Inositol. Inositol 1-phosphate + H2O <=> myo-Inositol + Orthophosphate (R01185, EC 3.1.3.25). Catalysed by myo-inositol-1(or 4)-monophosphatase: BAnh1_01910, suhB.
  Glycerone phosphate => D-Glyceraldehyde 3-phosphate. D-Glyceraldehyde 3-phosphate <=> Glycerone phosphate (R01015, EC 5.3.1.1). Catalysed by triosephosphate isomerase (TIM): tpiA (BAnh1_04920).
  myo-Inositol 4-phosphate => myo-Inositol. myo-Inositol 4-phosphate + H2O <=> myo-Inositol + Orthophosphate (R01186, EC 3.1.3.25). Catalysed by myo-inositol-1(or 4)-monophosphatase: BAnh1_01910, suhB.
